# Ascorbate and aldarate metabolism - Paracoccus contaminans
KEGG pathway pcon00053
Organism: Paracoccus contaminans (Prokaryotes > Bacteria > Alphaproteobacteria > Paracoccus)
Derived from the reference map by orthology, which does not show that the pathway is active here.
Class: Metabolism > Carbohydrate metabolism

[UDP-GlcA/GalA biosynthesis, UDP-Glc => UDP-GlcA => UDP-GalA (module M00999, complete in this genome)]
Step 1: UDP-glucose => UDP-glucuronate. UDP-glucose + H2O + 2 NAD+ <=> UDP-glucuronate + 2 NADH + 2 H+ (R00286, EC 1.1.1.22). Catalysed by UDPglucose 6-dehydrogenase: B0A89_07955.
Step 2: UDP-glucuronate <=> UDP-D-galacturonate (R01385, EC 5.1.3.6). Catalysed by UDP-glucuronate 4-epimerase: B0A89_07960.

[Further reactions]
  D-Glucuronolactone <=> D-Glucarate. D-Glucuronolactone + NAD+ + 2 H2O <=> D-Glucarate + NADH + H+ (R02957, EC 1.2.1.3). Catalysed by aldehyde dehydrogenase (NAD+): B0A89_04770, B0A89_07585, B0A89_14290.
  2,5-Dioxopentanoate <=> 2-Oxoglutarate. 2,5-Dioxopentanoate + NADP+ + H2O <=> 2-Oxoglutarate + NADPH + H+ (R00264, EC 1.2.1.26, 1.2.1.3). Catalysed by aldehyde dehydrogenase (NAD+): B0A89_04770, B0A89_07585, B0A89_14290; 2,5-dioxopentanoate dehydrogenase: B0A89_00120.
  2-Dehydro-3-deoxy-L-arabinonate <=> 2,5-Dioxopentanoate. 2-Dehydro-3-deoxy-L-arabinonate <=> 2,5-Dioxopentanoate + H2O (R02278, EC 4.2.1.43). Catalysed by 2-keto-3-deoxy-L-arabinonate dehydratase: B0A89_02490.

[Modules complete in this genome]
  UDP-GlcA/GalA biosynthesis, UDP-Glc => UDP-GlcA => UDP-GalA (M00999)
